Nucleotide metabolism > purines > ribonucleotide (RN) anabolism > N-succinyl 5-aminoimidazole-4-carboxamide RN synthase
Tarenaya hassleriana, MapMan bin assignment (PLAZA 5.0)

Identifier: 6.1.1.7
Parent bin: Nucleotide metabolism > purines > ribonucleotide (RN) anabolism

Genes assigned to this bin (1):
- THA.LOC104816870
